A KEGG organism pathway
Organism: Nitratireductor thuwali (Prokaryotes > Bacteria > Alphaproteobacteria > Nitratireductor)
Projected from a reference pathway through KEGG orthologs, so not all of it need apply to this organism.

## Genes
secA (NTH_01581): preprotein translocase subunit SecA [K03070; EC 7.4.2.8]
secB (NTH_02054): preprotein translocase subunit SecB [K03071]
secE (NTH_03870): preprotein translocase subunit SecE [K03073]
secG (NTH_03934): preprotein translocase subunit SecG [K03075]
secY (NTH_03909): preprotein translocase subunit SecY [K03076]
ffh (NTH_01849): signal recognition particle subunit SRP54 [K03106; EC 3.6.5.4]
ftsY (NTH_01760): fused signal recognition particle receptor [K03110]
tatA (NTH_03817): sec-independent protein translocase protein TatA [K03116]
tatB (NTH_03818): sec-independent protein translocase protein TatB [K03117]
tatC (NTH_03819): sec-independent protein translocase protein TatC [K03118]
traG_3 (NTH_04568): type IV secretion system protein VirD4 [K03205; EC 7.4.2.8]
NTH_03825: preprotein translocase subunit YajC [K03210]
yidC (NTH_02967): YidC/Oxa1 family membrane protein insertase [K03217]
NTH_03826: SecD/SecF fusion protein [K12257]
bepC (NTH_03799): outer membrane protein [K12340]

The pathway described above: Bacterial secretion system - Nitratireductor thuwali
KEGG pathway ntu03070
Class: Environmental Information Processing > Membrane transport
